A KEGG organism pathway
Organism: Eptesicus fuscus (big brown bat) (Eukaryotes > Animals > Mammals > Chiroptera)
The steps and any description are KEGG's general ones. This genome's genes are matched to them by orthology.

Interactions and regulation (reference wiring, genes placed by orthology):
  MFNG/RFNG/LFNG activates and inhibits NOTCH1 group (NOTCH1, NOTCH2, NOTCH3, NOTCH4).
  NOTCH1 group activates DTX2 group (DTX2, DTX1, DTX3L, DTX3, DTX4).
  NOTCH1 group is linked to RBPJ/RBPJL via Notch intracellular domain.
  RBPJ/RBPJL induces expression of HES1/HES5, PTCRA, HEY2/HEY1/HEYL and NRARP.
  RBPJ/RBPJL binds SNW1.
  DLL3/DLL4/DLL1 activates NOTCH1 group.
  JAG1/JAG2 activates and inhibits NOTCH1 group.
  ADAM17 activates NOTCH1 group.
  NUMB/NUMBL inhibits NOTCH1 group.
  ITCH inhibits NOTCH1 group by ubiquitination.
  The complex of APH1B/APH1A + PSEN1/PSEN2 + PSENEN + NCSTN activates NOTCH1 group.
  The complex of CREBBP group (CREBBP, EP300, KAT2A, KAT2B) + MAML3/MAML2/MAML1 activates RBPJ/RBPJL.
  DVL1/DVL2/DVL3 inhibits NOTCH1 group.
  SPEN inhibits RBPJ/RBPJL.
  The complex of HDAC1/HDAC2/103293384 [HDAC1_2] + CTBP1/CTBP2 inhibits RBPJ/RBPJL.
  HES1 inhibits RBPJ/RBPJL.
  The complex of HDAC1/HDAC2/103293384 [HDAC1_2] + TLE7 group (TLE7, TLE1, TLE2, TLE6, TLE3, 103286511 [GRO]) inhibits RBPJ/RBPJL.
  The complex of HDAC1/HDAC2/103293384 [HDAC1_2] + CIRSR + NCOR2 inhibits RBPJ/RBPJL.
  NRARP inhibits RBPJ/RBPJL.
  ATXN1L/ATXN1 inhibits RBPJ/RBPJL.

Genes:
  DVL1 (103295266): segment polarity protein dishevelled homolog DVL-1 isoform X1 [K02353]
  DVL2 (103296931): segment polarity protein dishevelled homolog DVL-2 isoform X3 [K02353]
  DVL3 (103300676): segment polarity protein dishevelled homolog DVL-3 [K02353]
  NOTCH1 (103296130): Notch 1 [K02599]
  CTBP1 (103294517): C-terminal-binding protein 1 isoform X1 [K04496; EC 1.1.1.428]
  CTBP2 (103299308): C-terminal-binding protein 2 isoform X1 [K04496; EC 1.1.1.428]
  TLE7 (103284844): transducin-like enhancer protein 7 [K04497]
  TLE1 (103286510): transducin-like enhancer protein 1 isoform X3 [K04497]
  103286511: transducin-like enhancer protein 4 isoform X1 [K04497]
  TLE2 (103294256): transducin-like enhancer protein 2 [K04497]
  TLE6 (103294257): transducin-like enhancer protein 6 [K04497]
  TLE3 (103294946): transducin-like enhancer protein 3 isoform X2 [K04497]
  CREBBP (103286158): CREB-binding protein isoform X1 [K04498; EC 2.3.1.48]
  EP300 (103288832): histone acetyltransferase p300 isoform X1 [K04498; EC 2.3.1.48]
  PSEN1 (103283603): presenilin-1 isoform X2 [K04505; EC 3.4.23.-]
  PSEN2 (103301080): presenilin 2 [K04522; EC 3.4.23.-]
  ITCH (103293360): E3 ubiquitin-protein ligase Itchy homolog isoform X1 [K05632; EC 2.3.2.26]
  MFNG (103288889): beta-1,3-N-acetylglucosaminyltransferase manic fringe [K05948; EC 2.4.1.222]
  RFNG (103298337): beta-1,3-N-acetylglucosaminyltransferase radical fringe [K05948; EC 2.4.1.222]
  LFNG (103299200): beta-1,3-N-acetylglucosaminyltransferase lunatic fringe [K05948; EC 2.4.1.222]
  DLL3 (103284704): delta [K06051]
  DLL4 (103287326): delta [K06051]
  DLL1 (103304036): delta [K06051]
  JAG1 (103285675): protein jagged-1 isoform X1 [K06052]
  RBPJ (103285017): recombining binding protein suppressor of hairless isoform X3 [K06053]
  RBPJL (103301758): recombining binding protein suppressor of hairless-like protein isoform X1 [K06053]
  HES1 (103295178): transcription factor HES-1 [K06054]
  HES5 (129150176): hairy and enhancer of split 5 [K06055]
  PTCRA (103296687): pre T-cell antigen receptor alpha [K06056]
  NUMB (103283599): protein numb homolog isoform X2 [K06057]
  NUMBL (103284302): numb-like protein isoform X2 [K06057]
  DTX2 (103286021): probable E3 ubiquitin-protein ligase DTX2 isoform X1 [K06058; EC 2.3.2.27]
  DTX1 (103287241): E3 ubiquitin-protein ligase DTX1 [K06058; EC 2.3.2.27]
  DTX3L (103290749): E3 ubiquitin-protein ligase DTX3L isoform X1 [K06058; EC 2.3.2.27]
  DTX3 (103292471): probable E3 ubiquitin-protein ligase DTX3 isoform X2 [K06058; EC 2.3.2.27]
  DTX4 (103292672): E3 ubiquitin-protein ligase DTX4 isoform X1 [K06058; EC 2.3.2.27]
  ADAM17 (103305599): disintegrin and metalloproteinase domain-containing protein 17 isoform X1 [K06059; EC 3.4.24.86]
  MAML3 (103287943): mastermind [K06061]
  MAML2 (103292950): mastermind [K06061]
  MAML1 (103301686): mastermind [K06061]
  KAT2A (103293098): histone acetyltransferase KAT2A isoform X1 [K06062; EC 2.3.1.48]
  KAT2B (103296885): histone acetyltransferase KAT2B [K06062; EC 2.3.1.48]
  SNW1 (103283531): SNW domain-containing protein 1 [K06063]
  NCOR2 (103300391): nuclear receptor corepressor 2 isoform X1 [K06065]
  CIRSR (103283490): corepressor interacting with RBPJ 1 [K06066]
  103293384: LOW QUALITY PROTEIN: histone deacetylase 1-like [K06067; EC 3.5.1.98]
  HDAC1 (103300141): histone deacetylase 1 isoform X1 [K06067; EC 3.5.1.98]
  HDAC2 (103303280): histone deacetylase 2 [K06067; EC 3.5.1.98]
  PSENEN (103284516): presenilin enhancer 2 [K06170]
  NCSTN (103297524): nicastrin [K06171]
  APH1B (103283832): gamma-secretase subunit APH-1 [K06172]
  APH1A (103298963): gamma-secretase subunit APH-1 [K06172]
  HEY2 (103283363): hairy and enhancer of split related with YRPW motif [K09091]
  HEY1 (103283852): hairy and enhancer of split related with YRPW motif [K09091]
  HEYL (103294764): hairy and enhancer of split related with YRPW motif [K09091]
  NOTCH2 (103291357): Notch 2 [K20994]
  NOTCH3 (103300913): Notch 3 [K20995]
  NOTCH4 (103300515): Notch 4 [K20996]
  JAG2 (103301819): jagged-2 [K21635]
  ATXN1L (103284638): ataxin-1 [K23616]
  ATXN1 (103290164): ataxin-1 [K23616]
  SPEN (103292024): msx2-interacting protein isoform X1 [K25100]
  NRARP (129151577): Notch-regulated ankyrin repeat-containing protein [K26480]

Name of this pathway: Notch signaling pathway - Eptesicus fuscus (big brown bat)
KEGG pathway efus04330
Class: Environmental Information Processing > Signal transduction
